Lipoprotein biosynthesis (signal peptide cleavage) in Jeotgalicoccus meleagridis

Class: Protein modification. Proteins placed by automatic annotation (unreviewed entries).

Other members. Genes: lspA (JEODO184_01644, A0A6V7RLR4)
